Galntl6
Organism: Rattus norvegicus (translated from human by orthology)
Identifier: A0A8I5ZYW6

Regulation collected from pathway and interaction resources:
A0A0G2JSI8 regulates transcription of Galntl6 [HTRIdb; PMID 20610535]
Foxp3 regulates transcription of Galntl6 [HTRIdb; PMID 20554955]